# Basal transcription factors - Ziziphus jujuba (Chinese jujube)
KEGG pathway zju03022
Organism: Ziziphus jujuba (Chinese jujube) (Eukaryotes > Plants > Eudicots > Buckthorn family)
The steps and any description are KEGG's general ones. This genome's genes are matched to them by orthology.
Class: Genetic Information Processing > Transcription

Genes
- 107411017: uncharacterized protein LOC107411017 [K03122]
- 107421332: transcription initiation factor IIA subunit 2 [K03123]
- 107406202: transcription initiation factor IIB-2 [K03124]
- 107424838: plant-specific TFIIB-related protein 1 [K03124]
- 107431640: transcription initiation factor IIB-2 [K03124]
- 107419371: TATA-box-binding protein [K03120]
- 107435307: TATA-binding protein 2 [K03120]
- 107431378: transcription initiation factor TFIID subunit 1 isoform X1 [K03125; EC 2.3.1.48, 2.7.11.1]
- 107418849: transcription initiation factor TFIID subunit 2 [K03128]
- 125418120: transcription initiation factor TFIID subunit 7 [K03132]
- 107416136: transcription initiation factor TFIID subunit 8 [K14649]
- 107418804: uncharacterized protein LOC107418804 [K14649]
- 107431960: transcription initiation factor TFIID subunit 8 [K14649]
- 107419905: transcription initiation factor TFIID subunit 10 [K03134]
- 107413934: transcription initiation factor TFIID subunit 5 [K03130]
- 107433723: transcription initiation factor TFIID subunit 4b isoform X4 [K03129]
- 107408460: transcription initiation factor TFIID subunit 12b isoform X1 [K03126]
- 107434959: transcription initiation factor TFIID subunit 12 [K03126]
- 107417408: transcription initiation factor TFIID subunit 6 isoform X1 [K03131]
- 107434325: transcription initiation factor TFIID subunit 6-like isoform X1 [K03131]
- 107435950: transcription initiation factor TFIID subunit 9 [K03133]
- 107405067: transcription initiation factor TFIID subunit 11 [K03135]
- 107405847: transcription initiation factor TFIID subunit 13 [K03127]
- 107426376: transcription initiation factor TFIID subunit 13 [K03127]
- 107418848: uncharacterized protein LOC107418848 [K03136]
- 107429959: uncharacterized protein LOC107429959 [K03137]
- 125423958: transcription initiation factor IIF subunit alpha isoform X1 [K03138]
- 107413662: uncharacterized protein LOC107413662 [K03139; EC 5.6.2.-]
- 107435488: transcription initiation factor IIF subunit beta [K03139; EC 5.6.2.-]
- 107417688: general transcription and DNA repair factor IIH subunit TFB1-1 [K03141]
- 125423432: general transcription factor IIH subunit 2 [K03142]
- 107404633: general transcription and DNA repair factor IIH subunit TFB4 [K03143]
- 107423855: general transcription and DNA repair factor IIH subunit TFB2 [K03144]
- 107429869: general transcription and DNA repair factor IIH helicase subunit XPB1 [K10843; EC 5.6.2.4]
- 107426444: general transcription and DNA repair factor IIH helicase subunit XPD [K10844; EC 5.6.2.3]
- 107406407: general transcription and DNA repair factor IIH subunit TFB5 [K10845]
- 107417327: cyclin-dependent kinase D-3 [K02202; EC 2.7.11.22, 2.7.11.23]
- 107418746: cyclin-dependent kinase D-3 isoform X1 [K02202; EC 2.7.11.22, 2.7.11.23]
- 125418142: uncharacterized protein LOC125418142 [K10842]
- 107411879: cyclin-H1-1 isoform X1 [K06634]

Related pathways
- RNA polymerase; Nucleotide excision repair
